Ribosome 30S subunit in Cysteiniphilum QT6929

Genome GCF_030035755.1 (Gammaproteobacteria); 21 of 21 orthologous groups present.

- RpsA, Ribosomal protein S1 (COG0539): NYP54_RS00980 (WP_283156768.1, 553 aa)
- RpsB, Ribosomal protein S2 (COG0052): NYP54_RS11105 (WP_283156552.1, 241 aa)
- RpsC, Ribosomal protein S3 (COG0092): NYP54_RS06010 (WP_117001408.1, 233 aa)
- RpsD, Ribosomal protein S4 or related protein (COG0522): NYP54_RS05920 (WP_117001391.1, 206 aa)
- RpsE, Ribosomal protein S5 (COG0098): NYP54_RS05955 (WP_151192902.1, 166 aa)
- RpsF, Ribosomal protein S6 (COG0360): NYP54_RS04650 (WP_117002187.1, 119 aa)
- RpsG, Ribosomal protein S7 (COG0049): NYP54_RS05570 (WP_117002725.1, 157 aa)
- RpsH, Ribosomal protein S8 (COG0096): NYP54_RS05970 (WP_283155754.1, 130 aa)
- RpsI, Ribosomal protein S9 (COG0103): NYP54_RS06160 (WP_117001432.1, 130 aa)
- RpsJ, Ribosomal protein S10 (COG0051): NYP54_RS05560 (WP_117002805.1, 103 aa)
- RpsK, Ribosomal protein S11 (COG0100): NYP54_RS05925 (WP_117001392.1, 128 aa)
- RpsL, Ribosomal protein S12 (COG0048): NYP54_RS05575 (WP_119327900.1, 124 aa)
- RpsM, Ribosomal protein S13 (COG0099): NYP54_RS05930 (WP_117001393.1, 118 aa)
- RpsN, Ribosomal protein S14 (COG0199): NYP54_RS05975 (WP_117001401.1, 101 aa)
- RpsO, Ribosomal protein S15P/S13E (COG0184): NYP54_RS03200 (WP_117002957.1, 88 aa)
- RpsP, Ribosomal protein S16 (COG0228): NYP54_RS01725 (WP_117001349.1, 85 aa)
- RpsQ, Ribosomal protein S17 (COG0186): NYP54_RS05995 (WP_283155755.1, 83 aa)
- RpsR, Ribosomal protein S18 (COG0238): NYP54_RS04645 (WP_117002186.1, 75 aa)
- RpsS, Ribosomal protein S19 (COG0185): NYP54_RS06020 (WP_117001410.1, 92 aa)
- RpsT, Ribosomal protein S20 (COG0268): NYP54_RS09600 (WP_117002418.1, 91 aa)
- RpsU, Ribosomal protein S21 (COG0828): NYP54_RS07785 (WP_117002909.1, 70 aa)
